# Cysteine and methionine metabolism - Pantoea sp. At-9b
KEGG pathway pao00270
Organism: Pantoea sp. At-9b (Prokaryotes > Bacteria > Enterobacteria > Pantoea)
Genes are placed on KEGG's reference pathway by orthology. The organism may not use every step.
Class: Metabolism > Amino acid metabolism

Cysteine and methionine are sulfur-containing amino acids. Cysteine is synthesized from serine through different pathways in different organism groups. In bacteria and plants, cysteine is converted from serine (via acetylserine) by transfer of hydrogen sulfide. In animals, methionine-derived homocysteine is used as sulfur source and its condensation product with serine (cystathionine) is converted to cysteine. Cysteine is metabolized to pyruvate in multiple routes. Methionine is an essential amino acid, which animals cannot synthesize. In bacteria and plants, methionine is synthesized from aspartate. S-Adenosylmethionine (SAM), synthesized from methionine and ATP, is a methyl group donor in many important transfer reactions including DNA methylation for regulation of gene expression. SAM may also be used to regenerate methionine in the methionine salvage pathway.

Methionine salvage pathway (module M00034, complete in this genome):
1) L-Methionine => S-Adenosyl-L-methionine. Orthophosphate + Diphosphate + S-Adenosyl-L-methionine <=> ATP + L-Methionine + H2O (R00177, EC 2.5.1.6). Catalysed by S-adenosylmethionine synthetase: Pat9b_3215.
2) S-Adenosyl-L-methionine => S-Adenosylmethioninamine. S-Adenosyl-L-methionine + H+ <=> S-Adenosylmethioninamine + CO2 (R00178, EC 4.1.1.50). Catalysed by S-adenosylmethionine decarboxylase: Pat9b_0713.
3) S-Adenosylmethioninamine => 5'-Methylthioadenosine. S-Adenosylmethioninamine + Putrescine <=> 5'-Methylthioadenosine + Spermidine (R01920, EC 2.5.1.16). Catalysed by spermidine synthase: Pat9b_0714.
4) 5'-Methylthioadenosine => 5-Methylthio-D-ribose. 5'-Methylthioadenosine + H2O <=> Adenine + 5-Methylthio-D-ribose (R01401, EC 3.2.2.9). Catalysed by adenosylhomocysteine nucleosidase: Pat9b_0740.
5) 5-Methylthio-D-ribose => S-Methyl-5-thio-D-ribose 1-phosphate. ATP + 5-Methylthio-D-ribose <=> ADP + S-Methyl-5-thio-D-ribose 1-phosphate (R04143, EC 2.7.1.100). Catalysed by 5-methylthioribose kinase: Pat9b_0813.
Alternative to steps 4-5: 5'-Methylthioadenosine => S-Methyl-5-thio-D-ribose 1-phosphate. 5'-Methylthioadenosine + Orthophosphate <=> Adenine + S-Methyl-5-thio-D-ribose 1-phosphate (R01402, EC 2.4.2.28). Catalysed by purine-nucleoside/S-methyl-5'-thioadenosine phosphorylase / adenosine deaminase: Pat9b_3041, Pat9b_3474.
6) S-Methyl-5-thio-D-ribose 1-phosphate <=> S-Methyl-5-thio-D-ribulose 1-phosphate (R04420, EC 5.3.1.23). Catalysed by methylthioribose-1-phosphate isomerase: Pat9b_0812.
7) S-Methyl-5-thio-D-ribulose 1-phosphate => 2,3-Diketo-5-methylthiopentyl-1-phosphate. S-Methyl-5-thio-D-ribulose 1-phosphate <=> 2,3-Diketo-5-methylthiopentyl-1-phosphate + H2O (R07392, EC 4.2.1.109). Catalysed by methylthioribulose-1-phosphate dehydratase: Pat9b_0809.
8) 2,3-Diketo-5-methylthiopentyl-1-phosphate => 2-Hydroxy-3-keto-5-methylthiopentenyl-1-phosphate. Reaction R07393. No gene is listed for this step.
9) 2-Hydroxy-3-keto-5-methylthiopentenyl-1-phosphate => 1,2-Dihydroxy-5-(methylthio)pent-1-en-3-one. Reaction R07394. No gene is listed for this step.
Alternative to steps 8-9: 2,3-Diketo-5-methylthiopentyl-1-phosphate => 1,2-Dihydroxy-5-(methylthio)pent-1-en-3-one. 2,3-Diketo-5-methylthiopentyl-1-phosphate + H2O <=> 1,2-Dihydroxy-5-(methylthio)pent-1-en-3-one + Orthophosphate (R07395, EC 3.1.3.77). Catalysed by enolase-phosphatase E1: Pat9b_0810.
10) 1,2-Dihydroxy-5-(methylthio)pent-1-en-3-one => 4-Methylthio-2-oxobutanoic acid. 1,2-Dihydroxy-5-(methylthio)pent-1-en-3-one + Oxygen <=> 4-Methylthio-2-oxobutanoic acid + Formate (R07364, EC 1.13.11.54). Catalysed by 1,2-dihydroxy-3-keto-5-methylthiopentene dioxygenase: Pat9b_0811.
11) 4-Methylthio-2-oxobutanoic acid => L-Methionine. 4-Methylthio-2-oxobutanoic acid + L-Glutamate <=> L-Methionine + 2-Oxoglutarate (R07396, EC 2.6.1.57). Catalysed by aromatic-amino-acid transaminase: Pat9b_0302.

Methionine biosynthesis, aspartate => homoserine => methionine (module M00017, complete in this genome):
1) L-Aspartate => 4-Phospho-L-aspartate. ATP + L-Aspartate <=> ADP + 4-Phospho-L-aspartate (R00480, EC 2.7.2.4). Catalysed by aspartate kinase: Pat9b_0238; bifunctional aspartokinase / homoserine dehydrogenase 1: Pat9b_0608; bifunctional aspartokinase / homoserine dehydrogenase 2: Pat9b_3858.
2) 4-Phospho-L-aspartate => L-Aspartate 4-semialdehyde. L-Aspartate 4-semialdehyde + Orthophosphate + NADP+ <=> 4-Phospho-L-aspartate + NADPH + H+ (R02291, EC 1.2.1.11). Catalysed by aspartate-semialdehyde dehydrogenase: Pat9b_0242.
3) L-Aspartate 4-semialdehyde <=> L-Homoserine. L-Homoserine + NAD+ <=> L-Aspartate 4-semialdehyde + NADH + H+ (R01773, EC 1.1.1.3). Catalysed by bifunctional aspartokinase / homoserine dehydrogenase 1: Pat9b_0608; bifunctional aspartokinase / homoserine dehydrogenase 2: Pat9b_3858. Alternatively: L-Homoserine + NADP+ <=> L-Aspartate 4-semialdehyde + NADPH + H+ (R01775, EC 1.1.1.3). Catalysed by bifunctional aspartokinase / homoserine dehydrogenase 1: Pat9b_0608; bifunctional aspartokinase / homoserine dehydrogenase 2: Pat9b_3858.
4) L-Homoserine <=> O-Succinyl-L-homoserine. Succinyl-CoA + L-Homoserine <=> CoA + O-Succinyl-L-homoserine (R01777, EC 2.3.1.46). Catalysed by homoserine O-acetyltransferase/O-succinyltransferase: Pat9b_1576, Pat9b_4326; homoserine O-succinyltransferase/O-acetyltransferase: Pat9b_0227.
5) O-Succinyl-L-homoserine => L-Cystathionine. O-Succinyl-L-homoserine + L-Cysteine <=> L-Cystathionine + Succinate (R03260, EC 2.5.1.48). Catalysed by cystathionine gamma-synthase: Pat9b_3859.
6) From the product of step 3: L-Homoserine => O-Phospho-L-homoserine. ATP + L-Homoserine <=> ADP + O-Phospho-L-homoserine (R01771, EC 2.7.1.39). Catalysed by homoserine kinase: Pat9b_0609.
7) O-Phospho-L-homoserine => L-Cystathionine. Reaction R13363. No gene is listed for this step.
8) L-Cystathionine => L-Homocysteine. L-Cystathionine + H2O <=> L-Homocysteine + Ammonia + Pyruvate (R01286, EC 4.4.1.13). Catalysed by cysteine-S-conjugate beta-lyase: Pat9b_3362; cysteine-S-conjugate beta-lyase: Pat9b_1756, Pat9b_2323.
9) L-Homocysteine => L-Methionine. 5-Methyltetrahydrofolate + L-Homocysteine <=> Tetrahydrofolate + L-Methionine (R00946, EC 2.1.1.13). Catalysed by 5-methyltetrahydrofolate--homocysteine methyltransferase: Pat9b_0232. Alternatively: 5-Methyltetrahydropteroyltri-L-glutamate + L-Homocysteine <=> Tetrahydropteroyltri-L-glutamate + L-Methionine (R04405, EC 2.1.1.14). Catalysed by 5-methyltetrahydropteroyltriglutamate--homocysteine methyltransferase: Pat9b_0177, Pat9b_4141, Pat9b_4453.

Cysteine biosynthesis, serine => cysteine (module M00021, complete in this genome):
1) L-Serine <=> O-Acetyl-L-serine. L-Serine + Acetyl-CoA <=> O-Acetyl-L-serine + CoA (R00586, EC 2.3.1.30). Catalysed by serine O-acetyltransferase: Pat9b_3884.
2) O-Acetyl-L-serine + Hydrogen sulfide => L-Cysteine. O-Acetyl-L-serine + Hydrogen sulfide <=> L-Cysteine + Acetate (R00897, EC 2.5.1.47). Catalysed by cysteine synthase: Pat9b_2837.

Cysteine biosynthesis, methionine => cysteine (module M00609, partly present):
1) L-Methionine => S-Adenosyl-L-methionine. Reaction R00177 (Pat9b_3215), as in step 1 of module M00034.
2) S-Adenosyl-L-methionine => S-Adenosyl-L-homocysteine. Reaction R10404. No gene is listed for this step.
3) S-Adenosyl-L-homocysteine => S-Ribosyl-L-homocysteine. S-Adenosyl-L-homocysteine + H2O <=> S-Ribosyl-L-homocysteine + Adenine (R00194, EC 3.2.2.9). Catalysed by adenosylhomocysteine nucleosidase: Pat9b_0740.
4) S-Ribosyl-L-homocysteine => L-Homocysteine. S-Ribosyl-L-homocysteine <=> (S)-4,5-Dihydroxypentane-2,3-dione + L-Homocysteine (R01291, EC 4.4.1.21). Catalysed by S-ribosylhomocysteine lyase: Pat9b_3057.
5) L-Homocysteine => L-Cystathionine. Reaction R10305. No gene is listed for this step.
6) L-Cystathionine <=> L-Cysteine. Reaction R01001. No gene is listed for this step.

Further reactions:
S-Adenosyl-L-methionine => S-Adenosyl-L-homocysteine. S-Adenosyl-L-methionine + DNA cytosine <=> S-Adenosyl-L-homocysteine + 5-Methylcytosine in DNA (R04858, EC 2.1.1.37). Catalysed by DNA (cytosine-5)-methyltransferase 1: Pat9b_2165, Pat9b_2414.
L-Methionine => Methanethiol. L-Methionine + H2O <=> Methanethiol + Ammonia + 2-Oxobutanoate (R00654, EC 4.4.1.11). Catalysed by methionine-gamma-lyase: Pat9b_0717.
S-Adenosyl-L-methionine => N-Acyl-L-homoserine lactone + 5'-Methylthioadenosine. Acyl-[acyl-carrier protein] + S-Adenosyl-L-methionine <=> Acyl-carrier protein + 5'-Methylthioadenosine + N-Acyl-L-homoserine lactone (R08940, EC 2.3.1.184). Catalysed by acyl homoserine lactone synthase: Pat9b_1402.
1,2-Dihydroxy-5-(methylthio)pent-1-en-3-one => 3-(Methylthio)propanoate. 1,2-Dihydroxy-5-(methylthio)pent-1-en-3-one + Oxygen <=> 3-(Methylthio)propanoate + Formate + CO (R07363, EC 1.13.11.53). Catalysed by 1,2-dihydroxy-3-keto-5-methylthiopentene dioxygenase: Pat9b_0811.
L-Homocysteine => L-Methionine. S-Methyl-L-methionine + L-Homocysteine <=> 2 L-Methionine (R11063, EC 2.1.1.10). Catalysed by homocysteine S-methyltransferase: Pat9b_3017.
L-Homoserine => O-Acetyl-L-homoserine. Acetyl-CoA + L-Homoserine <=> CoA + O-Acetyl-L-homoserine (R01776, EC 2.3.1.31). Catalysed by homoserine O-acetyltransferase/O-succinyltransferase: Pat9b_1576, Pat9b_4326; homoserine O-succinyltransferase/O-acetyltransferase: Pat9b_0227.
O-Acetyl-L-homoserine => L-Homocysteine. O-Acetyl-L-homoserine + Thiosulfate + Thioredoxin + H+ <=> L-Homocysteine + Sulfite + Thioredoxin disulfide + Acetate (R02026). Catalysed by cystathionine gamma-synthase: Pat9b_3859.
O-Acetyl-L-homoserine => L-Cystathionine. O-Acetyl-L-homoserine + L-Cysteine <=> L-Cystathionine + Acetate (R03217, EC 2.5.1.48). Catalysed by cystathionine gamma-synthase: Pat9b_3859.
O-Succinyl-L-homoserine => 2-Oxobutanoate. O-Succinyl-L-homoserine + H2O <=> 2-Oxobutanoate + Succinate + Ammonia (R00999, EC 2.5.1.48). Catalysed by cystathionine gamma-synthase: Pat9b_3859.
2-Oxobutanoate <=> (S)-2-Aminobutanoate. (S)-2-Aminobutanoate + 2-Oxoglutarate <=> 2-Oxobutanoate + L-Glutamate (R10991, EC 2.6.1.42). Catalysed by branched-chain amino acid aminotransferase: Pat9b_3838, Pat9b_4175.
(S)-2-Aminobutanoate => gamma-L-Glutamyl-L-2-aminobutyrate. ATP + L-Glutamate + (S)-2-Aminobutanoate <=> ADP + Orthophosphate + gamma-L-Glutamyl-L-2-aminobutyrate (R10993, EC 6.3.2.2). Catalysed by glutamate---cysteine ligase: Pat9b_3058.
O-Succinyl-L-homoserine => L-Homocysteine. O-Succinyl-L-homoserine + Hydrogen sulfide <=> L-Homocysteine + Succinate (R01288, EC 2.5.1.48). Catalysed by cystathionine gamma-synthase: Pat9b_3859.
L-Cysteine <=> Pyruvate. L-Cysteine + H2O <=> Hydrogen sulfide + Pyruvate + Ammonia (R00782, EC 4.4.1.13, 4.4.1.28). Catalysed by cysteine-S-conjugate beta-lyase: Pat9b_3362; cysteine-S-conjugate beta-lyase: Pat9b_1756, Pat9b_2323; L-cysteine desulfidase: Pat9b_0953.
3-Sulfino-L-alanine => 3-Sulfinylpyruvate. 3-Sulfino-L-alanine + 2-Oxoglutarate <=> 3-Sulfinylpyruvate + L-Glutamate (R02619, EC 2.6.1.1). Catalysed by aspartate aminotransferase: Pat9b_0400, Pat9b_5560, Pat9b_5653, Pat9b_5718; aspartate aminotransferase: Pat9b_1346.
Mercaptopyruvate => Pyruvate. Mercaptopyruvate + Thioredoxin <=> Hydrogen sulfide + Pyruvate + Thioredoxin disulfide (R03105, EC 2.8.1.2). Catalysed by thiosulfate/3-mercaptopyruvate sulfurtransferase: Pat9b_2934, Pat9b_5045.
L-Cysteine <=> Mercaptopyruvate. L-Cysteine + 2-Oxoglutarate <=> Mercaptopyruvate + Glutamate (R00896, EC 2.6.1.1). Catalysed by aspartate aminotransferase: Pat9b_0400, Pat9b_5560, Pat9b_5653, Pat9b_5718; aspartate aminotransferase: Pat9b_1346.
L-Cysteate <=> 3-Sulfopyruvate. L-Cysteate + 2-Oxoglutarate <=> 3-Sulfopyruvate + L-Glutamate (R02433, EC 2.6.1.1). Catalysed by aspartate aminotransferase: Pat9b_0400, Pat9b_5560, Pat9b_5653, Pat9b_5718; aspartate aminotransferase: Pat9b_1346.
L-Cysteate => HSO3- + Pyruvate. L-Cysteate + H2O <=> Pyruvate + HSO3- + Ammonia (R07634, EC 4.4.1.25). Catalysed by L-cysteate sulfo-lyase: Pat9b_5047.
L-Cysteine <=> D-Cysteine (R00903, EC 5.1.1.10). Catalysed by amino-acid racemase: Pat9b_5153.
D-Cysteine => Pyruvate. D-Cysteine + H2O <=> Hydrogen sulfide + Ammonia + Pyruvate (R01874, EC 4.4.1.15). Catalysed by D-cysteine desulfhydrase: Pat9b_2367.
L-Cystine => Thiocysteine. L-Cystine + H2O <=> Pyruvate + Ammonia + Thiocysteine (R02408, EC 4.4.1.13). Catalysed by cysteine-S-conjugate beta-lyase: Pat9b_3362; cysteine-S-conjugate beta-lyase: Pat9b_1756, Pat9b_2323.
L-Serine => Dehydroalanine. L-Serine <=> Dehydroalanine + H2O (R00590, EC 4.3.1.17). Catalysed by L-serine dehydratase: Pat9b_2233.
O-Phospho-L-serine <=> 3-Phosphonooxypyruvate. O-Phospho-L-serine + 2-Oxoglutarate <=> 3-Phosphonooxypyruvate + L-Glutamate (R04173, EC 2.6.1.52). Catalysed by phosphoserine aminotransferase: Pat9b_1326.
3-Phosphonooxypyruvate <=> 3-Phospho-D-glycerate. 3-Phospho-D-glycerate + NAD+ <=> 3-Phosphonooxypyruvate + NADH + H+ (R01513, EC 1.1.1.95). Catalysed by D-3-phosphoglycerate dehydrogenase / 2-oxoglutarate reductase: Pat9b_0706, Pat9b_3192, Pat9b_4426, Pat9b_4542, Pat9b_5196, Pat9b_5680.
O-Phospho-L-serine => L-Cysteine. O-Phospho-L-serine + Hydrogen sulfide <=> L-Cysteine + Orthophosphate (R07274, EC 2.5.1.47). Catalysed by cysteine synthase: Pat9b_2837.
1-Aminocyclopropane-1-carboxylate => 2-Oxobutanoate. 1-Aminocyclopropane-1-carboxylate + H2O <=> 2-Oxobutanoate + Ammonia (R00997, EC 3.5.99.7). Catalysed by 1-aminocyclopropane-1-carboxylate deaminase: Pat9b_4479.
O-Acetyl-L-serine => S-Sulfo-L-cysteine. O-Acetyl-L-serine + Thiosulfate <=> S-Sulfo-L-cysteine + Acetate (R03132, EC 2.5.1.144). Catalysed by S-sulfo-L-cysteine synthase (O-acetyl-L-serine-dependent): Pat9b_2843.
L-Methionine S-oxide => L-Methionine. L-Methionine + Thioredoxin disulfide + H2O <=> L-Methionine S-oxide + Thioredoxin (R02025, EC 1.8.4.14). Catalysed by L-methionine (R)-S-oxide reductase: Pat9b_2250.
(2R)-3-Sulfolactate <=> 3-Sulfopyruvate. (2R)-3-Sulfolactate + NAD+ <=> 3-Sulfopyruvate + NADH + H+ (R07136, EC 1.1.1.37). Catalysed by malate dehydrogenase: Pat9b_3569.
D-Cysteate + H2O <=> Pyruvate + HSO3- + Ammonia (R13759). Catalysed by L-cysteate sulfo-lyase: Pat9b_5047.

Modules complete in this genome:
Cysteine biosynthesis, serine => cysteine (M00021)
Methionine salvage pathway (M00034)
Methionine biosynthesis, aspartate => homoserine => methionine (M00017)
